diacylglycerol and triacylglycerol biosynthesis

Organism: Dianthus caryophyllus
Source: CarnationCyc enzyme list, placed on PMN pathways by enzyme name (computationally predicted pathway/genome database)

Identifier: TRIGLSYN-PWY
Synonyms: triglyceride biosynthesis; Kennedy pathway; TAG biosynthesis
Pathway class: Fatty Acid and Lipid Biosynthesis
Linked pathways: a triacyl-sn-glycerol -> triacylglycerol degradation
Evidence in the reference record: experimental
References: PMID 22910056, 16135509, 2542283, 19150427

Summary (from the reference record of this pathway):
Triacylglycerol (TAG) is the major lipid reserve in plants and animals. The assembly of TAG occurs in the endoplasmic reticulum (ER). Four consecutive reactions are catalyzed by ER membrane bound enzymes. The two intermediates, phosphatidate and 1,2-diacylglycerol, are also substrates for the synthesis of membrane lipids glycosylglycerides and phosphoglycerides. Thus, the last step in the pathway, catalyzed by diacylglycerol acyltransferase, is the only dedicated step in triacylglycerol synthesis. The traditional Kennedy pathway does not include the reaction (EC 2.3.1.158, phospholipid:diacylglycerol acyltransferase, PDAT) where phospholipid is utilized as the acyl donor in TAG formation. The role of the PDAT route in TAG biosynthesis was clearly shown in yeast[PMID 10829075]. PDAT activity in plants was demonstrated in a few oil seed plants including caster bean[PMID 10829075]. The caster bean seeds have a high content of ricinoleat in the seed oil. Ricinoleat and other unusual fatty acids are modified from acyl groups linked to phospholipids, and transferred to TAG afterwards. PDAT was proposed playing an important role in the last step. However, the contribution of PDAT to TAG biosynthesis in other plants is not clear. Overexpressing or knockout of the Arabidopsis PDAT had no effect on TAG biosynthesis[PMID 15247387, 15907694]. The constitution of different species of saturated and unsaturated fatty acids at the sn-1, sn-2, and sn-3 positions of the glycerol backbone varies among different plants, and is determined by substrate specificities of the three acyltransferases involved in this pathway. The composition of distinct fatty acids in TAG determines the quality and property of lipids of different plants, and also contributes to cold temperature sensitivity of different plants.

Steps:
1. an acyl-CoA + sn-glycerol 3-phosphate => a 2-lysophosphatidate + coenzyme A (EC 2.3.1.15; RXN-1381)
   enzyme: acyl-CoA:sn-glycerol-3-phosphate 1-O-acyltransferase, encoded by DCA50459, DCA5110, DCA5111, DCA19559, DCA44638, DCA51572, DCA62310, DCA45715, DCA45716, DCA31087, DCA11007, DCA8094, DCA47148, DCA47149, DCA53721, DCA48578, DCA58684, DCA15900, DCA16232, DCA4304, DCA24691
2. an acyl-CoA + a 2-lysophosphatidate => a phosphatidate + coenzyme A (EC 2.3.1.51; RXN-1623)
   enzyme: acyl-CoA:1-acyl-sn-glycerol-3-phosphate 2-O-acyltransferase, encoded by DCA17065, DCA19810, DCA20776, DCA27190, DCA7666, DCA7717, DCA4612, DCA52802, DCA11653, DCA1372, DCA42423, DCA48769
3. H2O + a phosphatidate => phosphate + a 1,2-diacyl-sn-glycerol (EC 3.1.3.4; PHOSPHATIDATE-PHOSPHATASE-RXN)
   enzyme: phosphatidate phosphatase, encoded by DCA37653, DCA54658, DCA44549, DCA44872, DCA10010, DCA3949, DCA39515, DCA57031, DCA58045, DCA42350, DCA34319, DCA34359, DCA34361, DCA49344
   follows step 4
4. CTP + a 1,2-diacyl-sn-glycerol => CDP + a phosphatidate + H+ (EC 2.7.1.174; RXN-12959)
   no enzyme is linked to this step in the database
5. 2 1,2-diacyl-sn-glycerol <=> a triacyl-sn-glycerol + a 2-acylglycerol (EC 2.3.1; RXN-12383)
   no enzyme is linked to this step in the database
   follows step 3
6. a phosphatidylcholine + a 1,2-diacyl-sn-glycerol => a triacyl-sn-glycerol + a 2-lysophosphatidylcholine (EC 2.3.1.158; RXN-1641)
   enzyme: Phospholipid:diacylglycerol acyltransferase, encoded by DCA60690, DCA38678, DCA12108
   follows step 3
7. a 1,2-diacyl-sn-glycerol + an acyl-CoA => a triacyl-sn-glycerol + coenzyme A (EC 2.3.1.20; DIACYLGLYCEROL-O-ACYLTRANSFERASE-RXN)
   enzyme: acyl-CoA:diacylglycerol acyltransferase, encoded by DCA2514, DCA2515, DCA2517, DCA2518, DCA35528, DCA37220, DCA18153, DCA43765, DCA50517, DCA50518, DCA36, DCA18693, DCA18694, DCA25851, DCA18695, DCA25852, DCA36220, DCA61169, DCA38688, DCA55153, DCA55371, DCA55372, DCA55373, DCA55374, DCA55375, DCA10121, DCA10122, DCA52392, DCA7716, DCA2790, DCA11806, DCA12108, DCA9914, DCA32883, DCA23080, DCA41707, DCA48152, DCA33719, DCA16047, DCA49523
   follows step 3

Genes (89): DCA50459, DCA5110, DCA5111, DCA19559, DCA44638, DCA51572, DCA62310, DCA45715, DCA45716, DCA31087, DCA11007, DCA8094, DCA47148, DCA47149, DCA53721, DCA48578, DCA58684, DCA15900, DCA16232, DCA4304, DCA24691, DCA17065, DCA19810, DCA20776, DCA27190, DCA7666, DCA7717, DCA4612, DCA52802, DCA11653, DCA1372, DCA42423, DCA48769, DCA37653, DCA54658, DCA44549, DCA44872, DCA10010, DCA3949, DCA39515, DCA57031, DCA58045, DCA42350, DCA34319, DCA34359, DCA34361, DCA49344, DCA60690, DCA38678, DCA12108, DCA2514, DCA2515, DCA2517, DCA2518, DCA35528, DCA37220, DCA18153, DCA43765, DCA50517, DCA50518, DCA36, DCA18693, DCA18694, DCA25851, DCA18695, DCA25852, DCA36220, DCA61169, DCA38688, DCA55153, DCA55371, DCA55372, DCA55373, DCA55374, DCA55375, DCA10121, DCA10122, DCA52392, DCA7716, DCA2790, DCA11806, DCA9914, DCA32883, DCA23080, DCA41707, DCA48152, DCA33719, DCA16047, DCA49523
